One subsystem of EMBL GEMs Thermodesulfovibrio thiophilus DSM 17215, a genome-scale metabolic model of Thermodesulfovibrio thiophilus DSM 17215: 105 reactions and 35 genes.
The model file names no subsystems; reactions are grouped by the subsystem or pathway that their identifiers have in BiGG, VMH, KEGG or MetaCyc, so a group may be only a fragment of its pathway.

1. 3-oxoacyl-[acyl-carrier-protein] reductase (n-C4:0), EC 1.1.1.100
   Acetoacetyl-ACP + H+ + NADPH ⇌ (3R)-3-Hydroxyacyl-[acyl-carrier protein] + NADP+  (cytosol)
   Genes: WP_028844670.1 or WP_028844888.1 or WP_028845155.1 or WP_083962648.1

2. 3-hydroxyacyl-[acyl-carrier-protein] dehydratase (n-C4:0), EC 4.2.1.58
   (3R)-3-Hydroxyacyl-[acyl-carrier protein] → But-2-enoyl-[acyl-carrier protein] + H2O  (cytosol)
   Genes: WP_028844680.1

3. Enoyl-[acyl-carrier-protein] reductase (NADH) (n-C4:0), EC 2.3.1.-
   But-2-enoyl-[acyl-carrier protein] + H+ + NADH → Butyryl-ACP (n-C4:0ACP) + NAD+  (cytosol)

4. 3-oxoacyl-[acyl-carrier-protein] synthase (n-C6:0), EC 2.3.1.86
   Butyryl-ACP (n-C4:0ACP) + H+ + Malonyl-[acyl-carrier protein] → 3-Oxohexanoyl-[acyl-carrier protein] + Acyl carrier protein + CO2  (cytosol)
   Genes: WP_028844318.1 or WP_028844668.1 or WP_028845259.1

5. 3-oxoacyl-[acyl-carrier-protein] reductase (n-C6:0), EC 2.3.1.86
   3-Oxohexanoyl-[acyl-carrier protein] + H+ + NADPH ⇌ (R)-3-Hydroxyhexanoyl-[acyl-carrier protein] + NADP+  (cytosol)
   Genes: WP_028844670.1 or WP_028844888.1 or WP_028845155.1 or WP_083962648.1

6. 3-hydroxyacyl-[acyl-carrier-protein] dehydratase (n-C6:0), EC 4.2.1.59
   (R)-3-Hydroxyhexanoyl-[acyl-carrier protein] → H2O + Trans-Hex-2-enoyl-[acyl-carrier protein]  (cytosol)
   Genes: WP_028844680.1

7. Enoyl-[acyl-carrier-protein] reductase (NADH) (n-C6:0), EC 2.3.1.-
   H+ + NADH + Trans-Hex-2-enoyl-[acyl-carrier protein] → Hexanoyl-ACP (n-C6:0ACP) + NAD+  (cytosol)

8. 3-oxoacyl-[acyl-carrier-protein] synthase (n-C8:0), EC 2.3.1.86
   H+ + Hexanoyl-ACP (n-C6:0ACP) + Malonyl-[acyl-carrier protein] → 3-Oxooctanoyl-[acyl-carrier protein] + Acyl carrier protein + CO2  (cytosol)
   Genes: WP_028844318.1 or WP_028844668.1 or WP_028845259.1

9. 3-oxoacyl-[acyl-carrier-protein] reductase (n-C8:0), EC 2.3.1.86
   3-Oxooctanoyl-[acyl-carrier protein] + H+ + NADPH ⇌ (R)-3-Hydroxyoctanoyl-[acyl-carrier protein] + NADP+  (cytosol)
   Genes: WP_028844670.1 or WP_028844888.1 or WP_028845155.1 or WP_083962648.1

10. 3-hydroxyacyl-[acyl-carrier-protein] dehydratase (n-C8:0), EC 4.2.1.59
   (R)-3-Hydroxyoctanoyl-[acyl-carrier protein] → H2O + Trans-Oct-2-enoyl-[acyl-carrier protein]  (cytosol)
   Genes: WP_028844680.1

11. Enoyl-[acyl-carrier-protein] reductase (NADH) (n-C8:0), EC 2.3.1.-
   H+ + NADH + Trans-Oct-2-enoyl-[acyl-carrier protein] → NAD+ + Octanoyl-ACP (n-C8:0ACP)  (cytosol)

12. 3-oxoacyl-[acyl-carrier-protein] synthase (n-C10:0), EC 2.3.1.86
   H+ + Malonyl-[acyl-carrier protein] + Octanoyl-ACP (n-C8:0ACP) → 3-Oxodecanoyl-[acyl-carrier protein] + Acyl carrier protein + CO2  (cytosol)
   Genes: WP_028844318.1 or WP_028844668.1 or WP_028845259.1

13. 3-oxoacyl-[acyl-carrier-protein] reductase (n-C10:0), EC 2.3.1.86
   3-Oxodecanoyl-[acyl-carrier protein] + H+ + NADPH ⇌ (R)-3-Hydroxydecanoyl-[acyl-carrier protein] + NADP+  (cytosol)
   Genes: WP_028844670.1 or WP_028844888.1 or WP_028845155.1 or WP_083962648.1

14. 3-hydroxyacyl-[acyl-carrier-protein] dehydratase (n-C10:0), EC 4.2.1.59
   (R)-3-Hydroxydecanoyl-[acyl-carrier protein] → H2O + Trans-Dec-2-enoyl-[acyl-carrier protein]  (cytosol)
   Genes: WP_028844680.1

15. Enoyl-[acyl-carrier-protein] reductase (NADH) (n-C10:0), EC 2.3.1.-
   H+ + NADH + Trans-Dec-2-enoyl-[acyl-carrier protein] → Decanoyl-ACP (n-C10:0ACP) + NAD+  (cytosol)

16. 3-oxoacyl-[acyl-carrier-protein] synthase (n-C12:0), EC 2.3.1.86
   Decanoyl-ACP (n-C10:0ACP) + H+ + Malonyl-[acyl-carrier protein] → 3-Oxododecanoyl-[acyl-carrier protein] + Acyl carrier protein + CO2  (cytosol)
   Genes: WP_028844318.1 or WP_028844668.1 or WP_028845259.1

17. 3-oxoacyl-[acyl-carrier-protein] reductase (n-C12:0), EC 2.3.1.86
   3-Oxododecanoyl-[acyl-carrier protein] + H+ + NADPH ⇌ (R)-3-Hydroxydodecanoyl-[acyl-carrier protein] + NADP+  (cytosol)
   Genes: WP_028844670.1 or WP_028844888.1 or WP_028845155.1 or WP_083962648.1

18. 3-hydroxyacyl-[acyl-carrier-protein] dehydratase (n-C12:0), EC 4.2.1.59
   (R)-3-Hydroxydodecanoyl-[acyl-carrier protein] → H2O + Trans-Dodec-2-enoyl-[acyl-carrier protein]  (cytosol)
   Genes: WP_028844680.1

19. Enoyl-[acyl-carrier-protein] reductase (NADH) (n-C12:0), EC 2.3.1.-
   H+ + NADH + Trans-Dodec-2-enoyl-[acyl-carrier protein] → Dodecanoyl-ACP (n-C12:0ACP) + NAD+  (cytosol)

20. 3-oxoacyl-[acyl-carrier-protein] synthase (n-C14:0), EC 2.3.1.86
   Dodecanoyl-ACP (n-C12:0ACP) + H+ + Malonyl-[acyl-carrier protein] → 3-Oxotetradecanoyl-[acyl-carrier protein] + Acyl carrier protein + CO2  (cytosol)
   Genes: WP_028844318.1 or WP_028844668.1 or WP_028845259.1

21. 3-oxoacyl-[acyl-carrier-protein] reductase (n-C14:0), EC 2.3.1.86
   3-Oxotetradecanoyl-[acyl-carrier protein] + H+ + NADPH ⇌ (R)-3-Hydroxytetradecanoyl-[acyl-carrier protein] + NADP+  (cytosol)
   Genes: WP_028844670.1 or WP_028844888.1 or WP_028845155.1 or WP_083962648.1

22. 3-hydroxyacyl-[acyl-carrier-protein] dehydratase (n-C14:0), EC 4.2.1.59
   (R)-3-Hydroxytetradecanoyl-[acyl-carrier protein] → H2O + Trans-Tetradec-2-enoyl-[acyl-carrier protein]  (cytosol)
   Genes: WP_028844680.1

23. Enoyl-[acyl-carrier-protein] reductase (NADH) (n-C14:0), EC 2.3.1.-
   H+ + NADH + Trans-Tetradec-2-enoyl-[acyl-carrier protein] → Myristoyl-ACP (n-C14:0ACP) + NAD+  (cytosol)

24. 3-oxoacyl-[acyl-carrier-protein] synthase (n-C16:0), EC 2.3.1.86
   H+ + Malonyl-[acyl-carrier protein] + Myristoyl-ACP (n-C14:0ACP) → 3-Oxohexadecanoyl-[acyl-carrier protein] + Acyl carrier protein + CO2  (cytosol)
   Genes: WP_028844318.1 or WP_028844668.1 or WP_028845259.1

25. 3-oxoacyl-[acyl-carrier-protein] reductase (n-C16:0), EC 2.3.1.86
   3-Oxohexadecanoyl-[acyl-carrier protein] + H+ + NADPH ⇌ R-3-hydroxypalmitoyl-[acyl-carrier protein] + NADP+  (cytosol)
   Genes: WP_028844670.1 or WP_028844888.1 or WP_028845155.1 or WP_083962648.1

26. 3-hydroxyacyl-[acyl-carrier-protein] dehydratase (n-C16:0), EC 4.2.1.59
   R-3-hydroxypalmitoyl-[acyl-carrier protein] → H2O + Trans-Hexadec-2-enoyl-[acyl-carrier protein]  (cytosol)
   Genes: WP_028844680.1

27. Enoyl-[acyl-carrier-protein] reductase (NADH) (n-C16:0), EC 1.3.1.9
   H+ + NADH + Trans-Hexadec-2-enoyl-[acyl-carrier protein] → NAD+ + Palmitoyl-ACP (n-C16:0ACP)  (cytosol)

28. 3-oxoacyl-[acyl-carrier-protein] synthase (n-C18:0), EC 2.3.1.41
   H+ + Malonyl-[acyl-carrier protein] + Palmitoyl-ACP (n-C16:0ACP) → 3-Oxooctadecanoyl-[acyl-carrier protein] + Acyl carrier protein + CO2  (cytosol)
   Genes: WP_028844318.1 or WP_028844668.1 or WP_028845259.1

29. 3-oxoacyl-[acyl-carrier-protein] reductase (n-C18:0), EC 1.1.1.100
   3-Oxooctadecanoyl-[acyl-carrier protein] + H+ + NADPH ⇌ (R)-3-Hydroxyoctadecanoyl-[acyl-carrier protein] + NADP+  (cytosol)
   Genes: WP_028844670.1 or WP_028844888.1 or WP_028845155.1 or WP_083962648.1

30. 3-hydroxyacyl-[acyl-carrier-protein] dehydratase (n-C18:0), EC 4.2.1.61
   (R)-3-Hydroxyoctadecanoyl-[acyl-carrier protein] → H2O + Trans-octadec-2-enoyl-[acyl-carrier protein]  (cytosol)
   Genes: WP_028844680.1

31. Enoyl-[acyl-carrier-protein] reductase (NADH) (n-C18:0), EC 1.3.1.9
   H+ + NADH + Trans-octadec-2-enoyl-[acyl-carrier protein] → NAD+ + Octadecanoyl-ACP (n-C18:0ACP)  (cytosol)

32. Acyl-[acyl-carrier-protein] synthetase (n-C14:0), EC 6.2.1.20
   Acyl carrier protein + ATP + Tetradecanoate (n-C14:0) → AMP + Myristoyl-ACP (n-C14:0ACP) + Diphosphate  (cytosol)

33. Acyl-[acyl-carrier-protein] synthetase  (n-C16:1)
   Acyl carrier protein + ATP + Hexadecenoate (n-C16:1) → AMP + Cis-hexadec-9-enoyl-[acyl-carrier protein] (n-C16:1) + Diphosphate  (cytosol)

34. 3-oxoacyl-[acyl-carrier-protein] synthase (n-C18:1), EC 2.3.1.179
   H+ + Cis-hexadec-9-enoyl-[acyl-carrier protein] (n-C16:1) + Malonyl-[acyl-carrier protein] → 3-oxo-cis-vacc-11-enoyl-[acyl-carrier protein] + Acyl carrier protein + CO2  (cytosol)
   Genes: WP_028844318.1 or WP_028844668.1 or WP_028845259.1

35. 3-oxoacyl-[acyl-carrier-protein] reductase (n-C18:1), EC 1.1.1.100
   3-oxo-cis-vacc-11-enoyl-[acyl-carrier protein] + H+ + NADPH → (R)-3-hydroxy-cis-vacc-11-enoyl-[acyl-carrier protein] + NADP+  (cytosol)
   Genes: WP_028844670.1 or WP_028844888.1 or WP_028845155.1 or WP_083962648.1

36. 3-hydroxyacyl-[acyl-carrier-protein] dehydratase (n-C18:1), EC 4.2.1.61
   (R)-3-hydroxy-cis-vacc-11-enoyl-[acyl-carrier protein] → H2O + Trans-3-cis-11-vacceoyl-[acyl-carrier protein]  (cytosol)
   Genes: WP_028844680.1

37. Enoyl-[acyl-carrier-protein] reductase (NADH) (n-C18:1), EC 1.3.1.9
   H+ + NADH + Trans-3-cis-11-vacceoyl-[acyl-carrier protein] → NAD+ + Cis-octadec-11-enoyl-[acyl-carrier protein] (n-C18:1)  (cytosol)

38. Acyl-[acyl-carrier-protein] synthetase  (n-C18:0), EC 6.2.1.20
   Acyl carrier protein + ATP + Octadecanoate (n-C18:0) → AMP + Octadecanoyl-ACP (n-C18:0ACP) + Diphosphate  (cytosol)

39. Trans-2-decenoyl-ACP isomerase
   Trans-Dec-2-enoyl-[acyl-carrier protein] ⇌ Cis-dec-3-enoyl-[acyl-carrier protein] (n-C10:1)  (cytosol)
   Genes: WP_028844680.1

40. 3-oxoacyl-[acyl-carrier-protein] synthase (n-C12:1), EC 2.3.1.41
   Cis-dec-3-enoyl-[acyl-carrier protein] (n-C10:1) + H+ + Malonyl-[acyl-carrier protein] → 3-oxo-cis-dodec-5-enoyl-[acyl-carrier protein] + Acyl carrier protein + CO2  (cytosol)
   Genes: WP_028844318.1 or WP_028844668.1 or WP_028845259.1

41. 3-oxoacyl-[acyl-carrier-protein] reductase (n-C12:1), EC 1.1.1.100
   3-oxo-cis-dodec-5-enoyl-[acyl-carrier protein] + H+ + NADPH → (R)-3-hydroxy-cis-dodec-5-enoyl-[acyl-carrier protein] + NADP+  (cytosol)
   Genes: WP_028844670.1 or WP_028844888.1 or WP_028845155.1 or WP_083962648.1

42. 3-hydroxyacyl-[acyl-carrier-protein] dehydratase (n-C12:1), EC 4.2.1.61
   (R)-3-hydroxy-cis-dodec-5-enoyl-[acyl-carrier protein] → H2O + Trans-3-cis-5-dodecenoyl-[acyl-carrier protein]  (cytosol)
   Genes: WP_028844680.1

43. Enoyl-[acyl-carrier-protein] reductase (NADH) (n-C12:1), EC 1.3.1.9
   H+ + NADH + Trans-3-cis-5-dodecenoyl-[acyl-carrier protein] → Cis-dodec-5-enoyl-[acyl-carrier protein] (n-C12:1) + NAD+  (cytosol)

44. 3-oxoacyl-[acyl-carrier-protein] synthase (n-C14:1), EC 2.3.1.41
   Cis-dodec-5-enoyl-[acyl-carrier protein] (n-C12:1) + H+ + Malonyl-[acyl-carrier protein] → 3-oxo-cis-myristol-7-eoyl-[acyl-carrier protein] + Acyl carrier protein + CO2  (cytosol)
   Genes: WP_028844318.1 or WP_028844668.1 or WP_028845259.1

45. 3-oxoacyl-[acyl-carrier-protein] reductase (n-C14:1), EC 1.1.1.100
   3-oxo-cis-myristol-7-eoyl-[acyl-carrier protein] + H+ + NADPH → (R)-3-hydroxy-cis-myristol-7-eoyl-[acyl-carrier protein] + NADP+  (cytosol)
   Genes: WP_028844670.1 or WP_028844888.1 or WP_028845155.1 or WP_083962648.1

46. 3-hydroxyacyl-[acyl-carrier-protein] dehydratase (n-C14:1), EC 4.2.1.61
   (R)-3-hydroxy-cis-myristol-7-eoyl-[acyl-carrier protein] → H2O + Trans-3-cis-7-myristoleoyl-[acyl-carrier protein]  (cytosol)
   Genes: WP_028844680.1

47. Enoyl-[acyl-carrier-protein] reductase (NADH) (n-C14:1), EC 1.3.1.9
   H+ + NADH + Trans-3-cis-7-myristoleoyl-[acyl-carrier protein] → NAD+ + Cis-tetradec-7-enoyl-[acyl-carrier protein] (n-C14:1)  (cytosol)

48. 3-oxoacyl-[acyl-carrier-protein] synthase (n-C16:1), EC 2.3.1.41
   H+ + Malonyl-[acyl-carrier protein] + Cis-tetradec-7-enoyl-[acyl-carrier protein] (n-C14:1) → 3-oxo-cis-palm-9-eoyl-[acyl-carrier protein] + Acyl carrier protein + CO2  (cytosol)
   Genes: WP_028844318.1 or WP_028844668.1 or WP_028845259.1

49. 3-oxoacyl-[acyl-carrier-protein] reductase (n-C16:1), EC 1.1.1.100
   3-oxo-cis-palm-9-eoyl-[acyl-carrier protein] + H+ + NADPH → (R)-3-hydroxy-cis-palm-9-eoyl-[acyl-carrier protein] + NADP+  (cytosol)
   Genes: WP_028844670.1 or WP_028844888.1 or WP_028845155.1 or WP_083962648.1

50. 3-hydroxyacyl-[acyl-carrier-protein] dehydratase (n-C16:1), EC 4.2.1.61
   (R)-3-hydroxy-cis-palm-9-eoyl-[acyl-carrier protein] → H2O + Trans-3-cis-9-palmitoleoyl-[acyl-carrier protein]  (cytosol)
   Genes: WP_028844680.1

51. Enoyl-[acyl-carrier-protein] reductase (NADH) (n-C16:1), EC 1.3.1.9
   H+ + NADH + Trans-3-cis-9-palmitoleoyl-[acyl-carrier protein] → Cis-hexadec-9-enoyl-[acyl-carrier protein] (n-C16:1) + NAD+  (cytosol)

52. D-alanine-D-alanine ligase (reversible), EC 6.3.2.4
   2 D-Alanine + ATP ⇌ ADP + D-Alanyl-D-alanine + H+ + Phosphate  (cytosol)
   Genes: WP_028845323.1

53. UDP-N-acetylmuramoyl-L-alanyl-D-glutamyl-meso-2,6-diaminopimeloyl-D-alanyl-D-alanine synthetase, EC 6.3.2.10
   D-Alanyl-D-alanine + ATP + UDP-N-acetylmuramoyl-L-alanyl-D-gamma-glutamyl-meso-2,6-diaminopimelate → ADP + H+ + Phosphate + UDP-N-acetylmuramoyl-L-alanyl-D-glutamyl-meso-2,6-diaminopimeloyl-D-alanyl-D-alanine  (cytosol)
   Genes: WP_028845329.1

54. Phospho-N-acetylmuramoyl-pentapeptide-transferase (meso-2,6-diaminopimelate), EC 2.7.8.13
   Undecaprenyl phosphate + UDP-N-acetylmuramoyl-L-alanyl-D-glutamyl-meso-2,6-diaminopimeloyl-D-alanyl-D-alanine → Undecaprenyl-diphospho-N-acetylmuramoyl-L-alanyl-D-glutamyl-meso-2,6-diaminopimeloyl-D-alanyl-D-alanine + UMP  (cytosol)
   Genes: WP_028845328.1

55. UDP-N-acetylglucosamine-N-acetylmuramyl-(pentapeptide)pyrophosphoryl-undecaprenol N-acetylglucosamine transferase, EC 2.4.1.227
   UDP-N-acetyl-D-glucosamine + Undecaprenyl-diphospho-N-acetylmuramoyl-L-alanyl-D-glutamyl-meso-2,6-diaminopimeloyl-D-alanyl-D-alanine → H+ + Undecaprenyl-diphospho-N-acetylmuramoyl-(N-acetylglucosamine)-L-ala-D-glu-meso-2,6-diaminopimeloyl-D-ala-D-ala + UDP  (cytosol)
   Genes: WP_028845326.1

56. PBP substrate translocator
   Undecaprenyl-diphospho-N-acetylmuramoyl-(N-acetylglucosamine)-L-ala-D-glu-meso-2,6-diaminopimeloyl-D-ala-D-ala [cytosol] ⇌ Undecaprenyl-diphospho-N-acetylmuramoyl-(N-acetylglucosamine)-L-ala-D-glu-meso-2,6-diaminopimeloyl-D-ala-D-ala [extracellular space]

57. Fatty-acid-CoA ligase (decanoate transport via vectoral Co-A coupling)
   ATP [cytosol] + CoA [cytosol] + Decanoate (n-C10:0) [periplasm] + H+ [periplasm] → AMP [cytosol] + Decanoyl-CoA (n-C10:0CoA) [cytosol] + H+ [cytosol] + Diphosphate [cytosol]
   Genes: WP_028844319.1

58. Fatty-acid-CoA ligase (dodecanoate transport via vectoral Co-A coupling)
   ATP [cytosol] + CoA [cytosol] + Dodecanoate (n-C12:0) [periplasm] + H+ [periplasm] → AMP [cytosol] + Dodecanoyl-CoA (n-C12:0CoA) [cytosol] + H+ [cytosol] + Diphosphate [cytosol]
   Genes: WP_028844319.1

59. Fatty-acid-CoA ligase (tetradecanoate transport via vectoral Co-A coupling)
   ATP [cytosol] + CoA [cytosol] + H+ [periplasm] + Tetradecanoate (n-C14:0) [periplasm] → AMP [cytosol] + H+ [cytosol] + Diphosphate [cytosol] + Tetradecanoyl-CoA (n-C14:0CoA) [cytosol]
   Genes: WP_028844319.1

60. Fatty-acid-CoA thioesterase (tetradecanoate), EC 3.1.2.2
   H2O + Tetradecanoyl-CoA (n-C14:0CoA) → CoA + H+ + Tetradecanoate (n-C14:0)  (cytosol)

61. Fatty-acid-CoA ligase (tetradecenoate transport via vectoral Co-A coupling)
   ATP [cytosol] + CoA [cytosol] + H+ [periplasm] + Tetradecenoate (n-C14:1) [periplasm] → AMP [cytosol] + H+ [cytosol] + Diphosphate [cytosol] + Tetradecenoyl-CoA (n-C14:1CoA) [cytosol]
   Genes: WP_028844319.1

62. Fatty-acid-CoA ligase (hexadecanoate transport via vectoral Co-A coupling)
   ATP [cytosol] + CoA [cytosol] + H+ [periplasm] + Hexadecanoate (n-C16:0) [periplasm] → AMP [cytosol] + H+ [cytosol] + Palmitoyl-CoA (n-C16:0CoA) [cytosol] + Diphosphate [cytosol]
   Genes: WP_028844319.1

63. Fatty-acid-CoA ligase (hexadecenoate transport via vectoral Co-A coupling)
   ATP [cytosol] + CoA [cytosol] + H+ [periplasm] + Hexadecenoate (n-C16:1) [periplasm] → AMP [cytosol] + H+ [cytosol] + Hexadecenoyl-CoA (n-C16:1CoA) [cytosol] + Diphosphate [cytosol]
   Genes: WP_028844319.1

64. Fatty-acid-CoA thioesterase (hexadecenoate)
   H2O + Hexadecenoyl-CoA (n-C16:1CoA) → CoA + H+ + Hexadecenoate (n-C16:1)  (cytosol)

65. Fatty-acid-CoA ligase (octadecanoate transport via vectoral Co-A coupling)
   ATP [cytosol] + CoA [cytosol] + H+ [periplasm] + Octadecanoate (n-C18:0) [periplasm] → AMP [cytosol] + H+ [cytosol] + Diphosphate [cytosol] + Stearoyl-CoA (n-C18:0CoA) [cytosol]
   Genes: WP_028844319.1

66. Fatty-acid-CoA ligase (octadecenoate transport via vectoral Co-A coupling)
   ATP [cytosol] + CoA [cytosol] + H+ [periplasm] + Octadecenoate (n-C18:1) [periplasm] → AMP [cytosol] + H+ [cytosol] + Octadecenoyl-CoA (n-C18:1CoA) [cytosol] + Diphosphate [cytosol]
   Genes: WP_028844319.1

67. Fatty-acid-CoA thioesterase (octadecenoate)
   H2O + Octadecenoyl-CoA (n-C18:1CoA) → CoA + H+ + Octadecenoate (n-C18:1)  (cytosol)

68. Fatty-acid-CoA ligase (hexanoate transport via vectoral Co-A coupling)
   ATP [cytosol] + CoA [cytosol] + H+ [periplasm] + Hexanoate (n-C6:0) [periplasm] → AMP [cytosol] + H+ [cytosol] + Hexanoyl-CoA (n-C6:0CoA) [cytosol] + Diphosphate [cytosol]
   Genes: WP_028844319.1

69. Fatty-acid-CoA ligase (octanoate transport via vectoral Co-A coupling)
   ATP [cytosol] + CoA [cytosol] + H+ [periplasm] + Octanoate (n-C8:0) [periplasm] → AMP [cytosol] + H+ [cytosol] + Octanoyl-CoA (n-C8:0CoA) [cytosol] + Diphosphate [cytosol]
   Genes: WP_028844319.1

70. Glucosamine-1-phosphate N-acetyltransferase, EC 2.3.1.157
   Acetyl-CoA + D-Glucosamine 1-phosphate → N-Acetyl-D-glucosamine 1-phosphate + CoA + H+  (cytosol)
   Genes: WP_028844341.1 or WP_028844367.1

71. UDP-N-acetylglucosamine diphosphorylase, EC 2.7.7.23
   N-Acetyl-D-glucosamine 1-phosphate + H+ + UTP → Diphosphate + UDP-N-acetyl-D-glucosamine  (cytosol)
   Genes: WP_028844341.1 or WP_028844367.1

72. UDP-N-acetylglucosamine 1-carboxyvinyltransferase, EC 2.5.1.7
   Phosphoenolpyruvate + UDP-N-acetyl-D-glucosamine → Phosphate + UDP-N-acetyl-3-O-(1-carboxyvinyl)-D-glucosamine  (cytosol)
   Genes: WP_028845082.1

73. UDP-N-acetylenolpyruvoylglucosamine reductase, EC 1.3.1.98
   H+ + NADPH + UDP-N-acetyl-3-O-(1-carboxyvinyl)-D-glucosamine → NADP+ + UDP-N-acetylmuramate  (cytosol)
   Genes: WP_028845324.1

74. UDP-N-acetylmuramoyl-L-alanine synthetase, EC 6.3.2.8
   L-Alanine + ATP + UDP-N-acetylmuramate → ADP + H+ + Phosphate + UDP-N-acetylmuramoyl-L-alanine  (cytosol)
   Genes: WP_028845325.1

75. UDP-N-acetylmuramoyl-L-alanyl-D-glutamate synthetase, EC 6.3.2.9
   ATP + D-Glutamate + UDP-N-acetylmuramoyl-L-alanine → ADP + H+ + Phosphate + UDP-N-acetylmuramoyl-L-alanyl-D-glutamate  (cytosol)
   Genes: WP_028845327.1

76. UDP-N-acetylmuramoyl-L-alanyl-D-glutamyl-meso-2,6-diaminopimelate synthetase, EC 6.3.2.13
   Meso-2,6-Diaminoheptanedioate + ATP + UDP-N-acetylmuramoyl-L-alanyl-D-glutamate → ADP + H+ + Phosphate + UDP-N-acetylmuramoyl-L-alanyl-D-gamma-glutamyl-meso-2,6-diaminopimelate  (cytosol)
   Genes: WP_028845330.1

77. Alpha-D-glucose cytidylyltransferase, EC 2.7.7.33
   CTP + D-Glucose 1-phosphate + H+ ⇌ Diphosphate + CDP-glucose  (cytosol)

78. CDP glucose 4 6 dehydratase, EC 4.2.1.45
   CDP-glucose → H2O + CDP-4-dehydro-6-deoxy-D-glucose  (cytosol)

79. CDP 4 dehydro 6 deoxyglucose reductase
   H+ + NADH + CDP-4-dehydro-6-deoxy-D-glucose → H2O + NAD+ + CDP-4-dehydro-3-6-dideoxy-D-glucose  (cytosol)

80. CDP abequose synthase
   H+ + NADH + CDP-4-dehydro-3-6-dideoxy-D-glucose → NAD+ + CDP-abequose  (cytosol)

81. Abequosyl transferase
   CDP-abequose + Undecaprenyl diphosphate galactose-rhamnose-mannose → CDP + H+ + Undecaprenyl diphosphate galactose-rhamnose-mannose-abequose  (cytosol)

82. O-antigen Acetyl-Transferase
   Acetyl-CoA + Undecaprenyl diphosphate galactose-rhamnose-mannose-abequose → CoA + Undecaprenyl diphosphate galactose-rhamnose-mannose-abequose-acetyl  (cytosol)

83. Glucose-1-phosphate thymidylyltransferase, EC 2.7.7.24
   DTTP + D-Glucose 1-phosphate + H+ → DTDPglucose + Diphosphate  (cytosol)
   Genes: WP_028845370.1

84. DTDPglucose 4,6-dehydratase, EC 4.2.1.46
   DTDPglucose → DTDP-4-dehydro-6-deoxy-D-glucose + H2O  (cytosol)
   Genes: WP_028845367.1

85. DTDP-4-dehydrorhamnose 3,5-epimerase, EC 5.1.3.13
   DTDP-4-dehydro-6-deoxy-D-glucose → DTDP-4-dehydro-6-deoxy-L-mannose  (cytosol)
   Genes: WP_028845369.1

86. DTDP-4-dehydrorhamnose reductase, EC 1.1.1.133
   DTDP-4-dehydro-6-deoxy-L-mannose + H+ + NADPH → DTDP-L-rhamnose + NADP+  (cytosol)
   Genes: WP_028845366.1

87. Rhamnosyl transferase
   DTDP-L-rhamnose + Undecaprenyl diphosphate galactose → DTDP + H+ + Undecaprenyl diphosphate galactose-rhamnose  (cytosol)

88. Mannosyl transferase
   GDP-D-mannose + Undecaprenyl diphosphate galactose-rhamnose → GDP + H+ + Undecaprenyl diphosphate galactose-rhamnose-mannose  (cytosol)

89. UTP-glucose-1-phosphate uridylyltransferase (irreversible), EC 2.7.7.9
   D-Glucose 1-phosphate + H+ + UTP → Diphosphate + UDPglucose  (cytosol)
   Genes: WP_028844121.1

90. UDPglucose 6-dehydrogenase, EC 1.1.1.22
   H2O + 2 NAD+ + UDPglucose → 3 H+ + 2 NADH + UDP-D-glucuronate  (cytosol)
   Genes: WP_028844177.1

91. Glutamine-fructose-6-phosphate transaminase, EC 2.6.1.16
   D-Fructose 6-phosphate + L-Glutamine → D-Glucosamine 6-phosphate + L-Glutamate  (cytosol)
   Genes: WP_028844342.1

92. Phosphoglucosamine mutase, EC 5.4.2.10
   D-Glucosamine 1-phosphate ⇌ D-Glucosamine 6-phosphate  (cytosol)
   Genes: WP_028844331.1

93. Glutamate racemase, EC 5.1.1.3
   D-Glutamate ⇌ L-Glutamate  (cytosol)
   Genes: WP_028844095.1

94. Murein D,D-carboxypeptidase (murein5px4p) (periplasm), EC 3.4.16.4
   H2O + Two disacharide linked murein units, pentapeptide crosslinked tetrapeptide (A2pm->D-ala) (middle of chain) → D-Alanine + Two disacharide linked murein units, tetrapeptide corsslinked tetrapeptide (A2pm->D-ala) (middle of chain)  (extracellular space)
   Genes: WP_051179053.1

95. Murein D,D-carboxypeptidase (murein5px4px4p) (periplasm), EC 3.4.16.4
   H2O + Three disacharide linked murein units (pentapeptide crosslinked tetrapeptide (A2pm->D-ala) tetrapeptide corsslinked tetrapeptide (A2pm->D-ala)) (middle of chain) → D-Alanine + Three disacharide linked murein units (tetrapeptide crosslinked tetrapeptide (A2pm->D-ala) & tetrapeptide corsslinked tetrapeptide (A2pm->D-ala)) (middle of chain)  (extracellular space)
   Genes: WP_051179053.1

96. Murein D,D-carboxypeptidase (murein5p5p) (periplasm), EC 3.4.16.4
   H2O + Two linked disacharide pentapeptide murein units (uncrosslinked, middle of chain) → D-Alanine + Two linked disacharide pentapeptide and tetrapeptide murein units (uncrosslinked, middle of chain)  (extracellular space)
   Genes: WP_051179053.1

97. Murein D,D-carboxypeptidase (murein5p4p) (periplasm), EC 3.4.16.4
   H2O + Two linked disacharide pentapeptide and tetrapeptide murein units (uncrosslinked, middle of chain) → D-Alanine + Two linked disacharide tetrapeptide murein units (uncrosslinked, middle of chain)  (extracellular space)
   Genes: WP_051179053.1

98. Murein D,D-carboxypeptidase (murein5p3p) (periplasm), EC 3.4.16.4
   H2O + Two linked disacharide pentapeptide and tripeptide murein units (uncrosslinked, middle of chain) → D-Alanine + Two linked disacharide tetrapeptide and tripeptide murein units (uncrosslinked, middle of chain)  (extracellular space)
   Genes: WP_051179053.1

99. Myo-inositol 1-phosphatase, EC 3.1.3.25
   H2O + 1D-myo-Inositol 1-phosphate → Myo-Inositol + Phosphate  (cytosol)
   Genes: WP_028845025.1 or WP_051178624.1

100. Undecaprenyl-diphosphatase
   H2O + Undecaprenyl diphosphate → H+ + Phosphate + Undecaprenyl phosphate  (cytosol)
   Genes: WP_028845297.1

101. Undecaprenol-phosphate galactosephosphotransferase
   2 H+ + Undecaprenyl phosphate + UDPgalactose → UMP + Undecaprenyl diphosphate galactose  (cytosol)

102. Undecaprenyl phosphate 4-amino-4-deoxy L-arabinose synthase
   Undecaprenyl phosphate + Uridine 5''-diphospho-{beta}-4-deoxy-4-amino-L-arabinose → Undecaprenyl phosphate-4-amino-4-deoxy-L-arabinose + UDP  (cytosol)
   Genes: WP_028844635.1

103. Undecaprenyl-diphosphatase (periplasm)
   H2O + Undecaprenyl diphosphate → H+ + Phosphate + Undecaprenyl phosphate  (extracellular space)
   Genes: WP_028845297.1

104. GDP-mannose phyrophosphatase, EC 3.6.1.21
   GDP-D-mannose + H2O → GMP + 2 H+ + D-Mannose 1-phosphate  (cytosol)

105. Mannose-1-phosphate guanylyltransferase (GDP), EC 2.7.7.22
   GDP + H+ + D-Mannose 1-phosphate → GDP-D-mannose + Phosphate  (cytosol)
   Genes: WP_028844675.1

Genes: WP_028844680.1, WP_028844670.1, WP_028844888.1, WP_028845155.1, WP_083962648.1, WP_028844318.1, WP_028844668.1, WP_028845259.1, WP_028845323.1, WP_028844319.1, WP_028844341.1, WP_028844367.1, WP_028845370.1, WP_028844121.1, WP_028844342.1, WP_028844095.1, WP_028844675.1, WP_051179053.1, WP_028845025.1, WP_051178624.1, WP_028845328.1, WP_028844331.1, WP_028845369.1, WP_028845366.1, WP_028845367.1, WP_028845330.1, WP_028845082.1, WP_028845326.1, WP_028845327.1, WP_028845325.1, WP_028845324.1, WP_028845297.1, WP_028844177.1, WP_028845329.1, WP_028844635.1

Subsystem: Cell Envelope Biosynthesis